Organism: Arabidopsis lyrata
Source: AlyrataCyc enzyme list, placed on PMN pathways by enzyme name (computationally predicted pathway/genome database)

Reactions in order:
1. chorismate + L-glutamine => H+ + anthranilate + L-glutamate + pyruvate (EC 4.1.3.27)
   enzyme: anthranilate synthase, encoded by AL5G11470, AL5G19970, AL358U10020, AL4G24470, AL5G37160, AL2G29960, AL4G18740, AL1G40150, AL6G15630
2. anthranilate + 5-phospho-α-D-ribose 1-diphosphate => N-(5-phosphoribosyl)-anthranilate + diphosphate (EC 2.4.2.18)
   enzyme: anthranilate phosphoribosyl transferase, encoded by AL6G29090, AL5G26560, AL3G45680, AL3G13650, AL2G29960
3. N-(5-phosphoribosyl)-anthranilate => 1-(2-carboxyphenylamino)-1-deoxy-D-ribulose 5-phosphate (EC 5.3.1.24)
   enzyme: phosphoribosylanthranilate isomerase, encoded by AL6G15480, AL6G30020
4. H+ + 1-(2-carboxyphenylamino)-1-deoxy-D-ribulose 5-phosphate => (1S,2R)-1-C-(indol-3-yl)glycerol 3-phosphate + CO2 + H2O (EC 4.1.1.48)
   enzyme: indole-3-glycerol phosphate synthase, encoded by AL3G42040, AL8G20960, AL8G20910, AL834U10010
5. (1S,2R)-1-C-(indol-3-yl)glycerol 3-phosphate => indole + D-glyceraldehyde 3-phosphate (EC 4.1.2.8)
   enzyme: indoleglycerol phosphate aldolase, encoded by AL7G52040, AL5G35720, AL6G50440, AL2G21980, AL1G22710, AL8G30240, AL7G25730
6. L-serine + indole => L-tryptophan + H2O (EC 4.2.1.122)
   enzyme: tryptophan synthase, encoded by AL7G52040, AL5G35720, AL6G50440, AL2G21980, AL1G22710, AL8G30240, AL7G25730

Genes (26): AL5G11470, AL5G19970, AL358U10020, AL4G24470, AL5G37160, AL2G29960, AL4G18740, AL1G40150, AL6G15630, AL6G29090, AL5G26560, AL3G45680, AL3G13650, AL6G15480, AL6G30020, AL3G42040, AL8G20960, AL8G20910, AL834U10010, AL7G52040, AL5G35720, AL6G50440, AL2G21980, AL1G22710, AL8G30240, AL7G25730

Pathway name: L-tryptophan biosynthesis

Identifier: TRPSYN-PWY
Pathway class: L-tryptophan Biosynthesis
Linked pathways: L-serine -> L-serine biosynthesis I; L-glutamine -> L-glutamine biosynthesis I; 5-phospho-α-D-ribose 1-diphosphate -> PRPP biosynthesis
Evidence in the reference record: experimental

Summary (from the reference record of this pathway):
Tryptophan is an essential amino acid. It is synthesized by plants and microbes. The tryptophan biosynthesis pathway in plants is essentially the same as it occurs in microbes[PMID 7640526]. The primary role of the pathway in microbes is to supply tryptophan for protein biosynthesis. In contrast, plants also use the pathway to provide precursors for the synthesis of plant hormone auxin and plant secondary metabolites including glucosinolates and alkaloids. Like its counterpart in microbes, the plant enzyme, anthranilate synthase, catalyzing the first step of the pathway is feed-back regulated by the end product tryptophan[PMID 7972519]. Interestingly, naturally occurring feedback-insensitive anthranilate synthase has been reported in a few plants[PMID 9625706, 16989878]. Expression of the Arabidopsis anthranilate synthase genes is induced by wounding and pathogen infection[PMID 8400875]. The pathway occurs in the chloroplast[PMID 7890741].
